Photobacterium_phosphoreum_MAG_01_testmultiplegenomes (TheMEMOLab/SalmonMicrobialGenomeAtlas_SMGA): Vitamin B6 metabolism
Organism: Photobacterium phosphoreum
8 reactions and 6 genes.

1. 4-Hydroxy-L-threonine synthase, EC 4.2.3, 4.2.3.1
   H2O + O-Phospho-4-hydroxy-L-threonine -> 4-Hydroxy-L-threonine + phosphate  (cytosol)
   Genes: Photobacterium_phosphoreum_MAG_01__testmultiplegenomes.RAST.CDS.1234

2. Erythrose 4-phosphate dehydrogenase, EC 1.2.1.72
   D-Erythrose 4-phosphate + H2O + NAD+ <-> 4-Phospho-D-erythronate + 2 H+ + NADH  (cytosol)
   Genes: Photobacterium_phosphoreum_MAG_01__testmultiplegenomes.RAST.CDS.328

3. Erythronate 4-phosphate (4per) dehydrogenase, EC 1.1.1.290
   4-Phospho-D-erythronate + NAD+ <-> H+ + NADH + 2-Oxo-3-hydroxy-4-phosphobutanoate  (cytosol)
   Genes: Photobacterium_phosphoreum_MAG_01__testmultiplegenomes.RAST.CDS.1184

4. NAD-dependent threonine 4-phosphate dehydrogenase
   NAD+ + O-Phospho-4-hydroxy-L-threonine <-> 2-Amino-3-oxo-4-phosphonooxybutyrate + H+ + NADH  (cytosol)
   Genes: Photobacterium_phosphoreum_MAG_01__testmultiplegenomes.RAST.CDS.1107

5. 4-(phosphonooxy)threonine:NAD oxidoreductase
   NAD+ + O-Phospho-4-hydroxy-L-threonine <-> 3-Amino-2-oxopropyl phosphate + CO2 + NADH  (cytosol)
   Genes: Photobacterium_phosphoreum_MAG_01__testmultiplegenomes.RAST.CDS.1107

6. pyridoxine 5-phosphate synthase
   3-Amino-2-oxopropyl phosphate + 1-deoxy-D-xylulose 5-phosphate -> 2 H2O + H+ + Pyridoxine 5-phosphate + phosphate  (cytosol)
   Genes: Photobacterium_phosphoreum_MAG_01__testmultiplegenomes.RAST.CDS.361

7. pyridoxal kinase, reversible
   ATP + Pyridoxal <-> ADP + H+ + Pyridoxal 5-phosphate  (cytosol)

8. Pyridoxal 5-Phosphate Phosphatase, EC 3.1.3.74
   H2O + Pyridoxal 5-phosphate -> phosphate + Pyridoxal  (cytosol)
   Genes: Photobacterium_phosphoreum_MAG_01__testmultiplegenomes.RAST.CDS.76